A KEGG organism pathway
Organism: Mirounga leonina (Southern elephant seal) (Eukaryotes > Animals > Mammals > Carnivora)
The steps and any description are KEGG's general ones. This genome's genes are matched to them by orthology.

Interactions and regulation (reference wiring, genes placed by orthology):
* Key: -> activation, -| inhibition, => induced expression, =| repressed expression, --- binding, -+- dissociation, ..> indirect effect, -/- lost interaction, ... state change.
* INPP5D -| Phosphatidylinositol-3,4,5-trisphosphate
* Phosphatidylinositol-3,4,5-trisphosphate --- PLCG1/PLCG2
* PLCG1/PLCG2 -> D-myo-Inositol 1,4,5-trisphosphate
* LYN -> MS4A2/118015613 [MS4A2]; BTK; SYK (phosphorylation)
* LYN -| FYN
* BTK -> PLCG1/PLCG2 (phosphorylation)
* FYN -> GAB2 (phosphorylation)
* GAB2 -> PIK3CB group (PIK3CB, PIK3CA, PIK3CD, PIK3R2, PIK3R1, PIK3R3)
* PIK3CB group -> PDPK1; RAC1 group (RAC1, RAC2, RAC3, 118018155 [RAC1])
* PDPK1 -> AKT1/AKT3/AKT2
* RAC1 group -> MAP2K4/MAP2K7; MAP2K3/MAP2K6
* MAP2K3/MAP2K6 -> MAPK11 group (MAPK11, MAPK12, MAPK13, MAPK14)
* MAP2K4/MAP2K7 -> MAPK8/MAPK9/118010368 [JNK]
* SYK -> PLCG1/PLCG2; PIK3CB group; LCP2; VAV1/VAV2/VAV3; LAT (phosphorylation)
* SYK -> GAB2
* LCP2 -> PLCG1/PLCG2; VAV1/VAV2/VAV3
* VAV1/VAV2/VAV3 -> RAC1 group
* LAT -> GRB2
* GRB2 -> SOS2/SOS1
* SOS2/SOS1 -> HRAS/KRAS/NRAS
* HRAS/KRAS/NRAS -> RAF1
* RAF1 -> MAP2K1/MAP2K2
* MAP2K1/MAP2K2 -> MAPK3/MAPK1 (phosphorylation)
* MAPK3/MAPK1 -> PLA2G4E group (PLA2G4E, PLA2G4F, PLA2G4D, PLA2G4A, 118003418 [PLA2G4])
* PLA2G4E group -> Arachidonate

Genes:
* ALOX5 (118023026): arachidonate 5-lipoxygenase [K00461; EC 1.13.11.34]
* PIK3CB (118004424): phosphatidylinositol 4,5-bisphosphate 3-kinase catalytic subunit beta isoform [K00922; EC 2.7.1.153]
* PIK3CA (118006556): phosphatidylinositol 4,5-bisphosphate 3-kinase catalytic subunit alpha isoform [K00922; EC 2.7.1.153]
* PIK3CD (118020028): phosphatidylinositol 4,5-bisphosphate 3-kinase catalytic subunit delta isoform isoform X1 [K00922; EC 2.7.1.153]
* PLCG1 (118011488): 1-phosphatidylinositol 4,5-bisphosphate phosphodiesterase gamma-1 isoform X1 [K01116; EC 3.1.4.11]
* PIK3R2 (118006042): phosphatidylinositol 3-kinase regulatory subunit beta [K02649]
* PIK3R1 (118016863): phosphatidylinositol 3-kinase regulatory subunit alpha isoform X1 [K02649]
* PIK3R3 (118019468): phosphatidylinositol 3-kinase regulatory subunit gamma [K02649]
* PRKCA (118024347): protein kinase C alpha type isoform X1 [K02677; EC 2.7.11.13]
* HRAS (118016228): GTPase HRas isoform X1 [K02833]
* INPP5D (118011925): phosphatidylinositol 3,4,5-trisphosphate 5-phosphatase 1 [K03084; EC 3.1.3.86]
* SOS2 (118002069): son of sevenless homolog 2 isoform X1 [K03099]
* SOS1 (118007794): son of sevenless homolog 1 [K03099]
* TNF (118027255): tumor necrosis factor [K03156]
* GRB2 (118024273): growth factor receptor-bound protein 2 [K04364]
* RAF1 (118005431): RAF proto-oncogene serine/threonine-protein kinase isoform X1 [K04366; EC 2.7.11.1]
* MAP2K1 (118003336): dual specificity mitogen-activated protein kinase kinase 1 isoform X1 [K04368; EC 2.7.12.2]
* MAP2K2 (118004882): dual specificity mitogen-activated protein kinase kinase 2 [K04369; EC 2.7.12.2]
* MAPK3 (117999637): mitogen-activated protein kinase 3 isoform X1 [K04371; EC 2.7.11.24]
* MAPK1 (117999826): mitogen-activated protein kinase 1 isoform X1 [K04371; EC 2.7.11.24]
* RAC1 (117999338): ras-related C3 botulinum toxin substrate 1 isoform X1 [K04392]
* 118018155: LOW QUALITY PROTEIN: ras-related C3 botulinum toxin substrate 1-like [K04392]
* MAP2K4 (118000083): dual specificity mitogen-activated protein kinase kinase 4 isoform X1 [K04430; EC 2.7.12.2]
* MAP2K7 (118005180): dual specificity mitogen-activated protein kinase kinase 7 isoform X1 [K04431; EC 2.7.12.2]
* MAP2K3 (118000167): dual specificity mitogen-activated protein kinase kinase 3 [K04432; EC 2.7.12.2]
* MAP2K6 (118024329): dual specificity mitogen-activated protein kinase kinase 6 isoform X1 [K04433; EC 2.7.12.2]
* 118010368: mitogen-activated protein kinase 10 isoform X1 [K04440; EC 2.7.11.24]
* MAPK8 (118022776): mitogen-activated protein kinase 8 isoform X1 [K04440; EC 2.7.11.24]
* MAPK9 (118026506): mitogen-activated protein kinase 9 isoform X1 [K04440; EC 2.7.11.24]
* MAPK11 (117997742): mitogen-activated protein kinase 11 isoform X1 [K04441; EC 2.7.11.24]
* MAPK12 (117997743): mitogen-activated protein kinase 12 [K04441; EC 2.7.11.24]
* MAPK13 (118001095): mitogen-activated protein kinase 13 [K04441; EC 2.7.11.24]
* MAPK14 (118001265): mitogen-activated protein kinase 14 isoform X1 [K04441; EC 2.7.11.24]
* AKT1 (118002024): RAC-alpha serine/threonine-protein kinase [K04456; EC 2.7.11.1]
* AKT3 (118014553): RAC-gamma serine/threonine-protein kinase isoform X1 [K04456; EC 2.7.11.1]
* AKT2 (118022658): RAC-beta serine/threonine-protein kinase isoform X1 [K04456; EC 2.7.11.1]
* 118017097: interleukin 3 [K04736]
* CSF2 (118017173): granulocyte-macrophage colony-stimulating factor [K05427]
* IL5 (118017174): interleukin-5 [K05428]
* IL4 (118017175): interleukin-4 [K05430]
* IL13 (118017098): interleukin-13 [K05435]
* FYN (118001612): tyrosine-protein kinase Fyn isoform X1 [K05703; EC 2.7.10.2]
* VAV1 (118004859): proto-oncogene vav isoform X1 [K05730]
* VAV2 (118017539): guanine nucleotide exchange factor VAV2 isoform X1 [K05730]
* VAV3 (118019063): guanine nucleotide exchange factor VAV3 [K05730]
* LYN (118014834): tyrosine-protein kinase Lyn isoform X1 [K05854; EC 2.7.10.2]
* SYK (118026369): tyrosine-protein kinase SYK [K05855; EC 2.7.10.2]
* PLCG2 (118023528): 1-phosphatidylinositol 4,5-bisphosphate phosphodiesterase gamma-2 [K05859; EC 3.1.4.11]
* PDPK1 (118021736): 3-phosphoinositide-dependent protein kinase 1 isoform X1 [K06276; EC 2.7.11.1]
* LCP2 (118016592): lymphocyte cytosolic protein 2 [K07361]
* LAT (117999664): linker for activation of T-cells family member 1 isoform X1 [K07362]
* BTK (118022875): tyrosine-protein kinase BTK isoform X1 [K07370; EC 2.7.10.2]
* KRAS (118025572): GTPase KRas isoform X1 [K07827]
* NRAS (118000495): GTPase NRas [K07828]
* RAC2 (117998715): ras-related C3 botulinum toxin substrate 2 isoform X1 [K07860]
* RAC3 (118024428): ras-related C3 botulinum toxin substrate 3 isoform X1 [K07861]
* FCER1A (118013964): high affinity immunoglobulin epsilon receptor subunit alpha [K08089]
* 118015613: high affinity immunoglobulin epsilon receptor subunit beta-like [K08090]
* MS4A2 (118015896): high affinity immunoglobulin epsilon receptor subunit beta [K08090]
* GAB2 (118003930): LOW QUALITY PROTEIN: GRB2-associated-binding protein 2 [K08091]
* PLA2G4E (118003270): cytosolic phospholipase A2 epsilon [K16342; EC 3.1.1.4]
* PLA2G4F (118003295): cytosolic phospholipase A2 zeta [K16342; EC 3.1.1.4]
* 118003418: cytosolic phospholipase A2 [K16342; EC 3.1.1.4]
* PLA2G4D (118003546): cytosolic phospholipase A2 delta [K16342; EC 3.1.1.4]
* PLA2G4A (118014408): cytosolic phospholipase A2 [K16342; EC 3.1.1.4]

The pathway described above: Fc epsilon RI signaling pathway - Mirounga leonina (Southern elephant seal)
KEGG pathway mlx04664
Class: Organismal Systems > Immune system
